Organism: Saccharum spontaneum
Source: MapMan bin assignment (PLAZA 5.0)

Genes assigned to this bin (11):
Sspon.02G0002330-2B, Sspon.01G0010420-3C, Sspon.03G0004110-1A, Sspon.01G0010420-4D, Sspon.02G0002330-3C, Sspon.03G0004110-2C, Sspon.03G0004110-3D, Sspon.01G0010420-1A, Sspon.02G0002330-1P, Sspon.02G0002330-1A, Sspon.01G0010420-2B

MapMan bin: Cytoskeleton organisation > microfilament network > actin organisation > regulator protein (SCAB)
Identifier: 20.2.3.1
Parent bin: Cytoskeleton organisation > microfilament network > actin organisation
